L-tryptophan biosynthesis in Candidatus Sulfobium mesophilum

Class: Amino-acid biosynthesis. Proteins placed by automatic annotation (unreviewed entries).

Sub-pathway: L-tryptophan from chorismate
Step 1 of 5: anthranilate synthase (EC 4.1.3.27). Genes: trpE (NBG4_30076, A0A2U3QH10)
  chorismate + L-glutamine = anthranilate + pyruvate + L-glutamate + H(+) [RHEA:21732]
Step 2 of 5: anthranilate phosphoribosyltransferase (EC 2.4.2.18). Genes: trpD (NBG4_850010, A0A2U3QKS4)
  N-(5-phospho-beta-D-ribosyl)anthranilate + diphosphate = 5-phospho-alpha-D-ribose 1-diphosphate + anthranilate [RHEA:11768]
Step 3 of 5: phosphoribosylanthranilate isomerase (EC 5.3.1.24). Genes: trpF (NBG4_490012, A0A2U3QIM8)
  N-(5-phospho-beta-D-ribosyl)anthranilate = 1-(2-carboxyphenylamino)-1-deoxy-D-ribulose 5-phosphate [RHEA:21540]
Step 4 of 5: indole-3-glycerol-phosphate synthase (EC 4.1.1.48). Genes: trpC (NBG4_550006, A0A2U3QJ98)
  1-(2-carboxyphenylamino)-1-deoxy-D-ribulose 5-phosphate + H(+) = (1S,2R)-1-C-(indol-3-yl)glycerol 3-phosphate + CO2 + H2O [RHEA:23476]
Step 5 of 5: tryptophan synthase (EC 4.2.1.20). Genes: trpA (NBG4_30033, A0A2U3QH01), trpB (NBG4_30034, A0A2U3QH12), trpB (NBG4_490013, A0A2U3QIL8)
  (1S,2R)-1-C-(indol-3-yl)glycerol 3-phosphate + L-serine = D-glyceraldehyde 3-phosphate + L-tryptophan + H2O [RHEA:10532]
